Organism: Paraglaciecola polaris LMG 21857. Proteins placed by automatic annotation (unreviewed entries).

Sub-pathway: CTP from cytidine
Step 1 of 3: uridine/cytidine kinase (EC 2.7.1.48). Genes: udk (GPLA_3082, K6ZZ13)
  cytidine + ATP = CMP + ADP + H(+) [RHEA:24674]
  uridine + ATP = UMP + ADP + H(+) [RHEA:16825]

Pathway: CTP biosynthesis via salvage pathway (pyrimidine metabolism) in Paraglaciecola polaris LMG 21857.
